Organism: Actinidia chinensis
Source: MapMan bin assignment (PLAZA 5.0)

Subgroup 1 (3):
Actinidia22910, Actinidia26548, Actinidia17384

Subgroup 2 (2):
Actinidia31023, Actinidia35081

Subgroup 3 (4):
Actinidia39785, Actinidia39786, Actinidia09445, Actinidia17528

Subgroup 4 (2):
Actinidia18901, Actinidia35124

Subgroup 5 (4):
Actinidia10078, Actinidia20169, Actinidia21288, Actinidia37722

Subgroup 6 (2):
Actinidia21685, Actinidia24741

Subgroup 7 (2):
Actinidia14585 Actinidia28359

MapMan bin: Vesicle trafficking > post-Golgi trafficking > vesicle tethering > Golgin-mediated tethering
Identifier: 22.3.4.10
Parent bin: Vesicle trafficking > post-Golgi trafficking > vesicle tethering
Child terms with annotated genes: Vesicle trafficking > post-Golgi trafficking > vesicle tethering > Golgin-mediated tethering > golgin (GRIP) (3); Vesicle trafficking > post-Golgi trafficking > vesicle tethering > Golgin-mediated tethering > golgin (CASP) (2); Vesicle trafficking > post-Golgi trafficking > vesicle tethering > Golgin-mediated tethering > golgin (GC1) (4); Vesicle trafficking > post-Golgi trafficking > vesicle tethering > Golgin-mediated tethering > golgin (GC2) (2); Vesicle trafficking > post-Golgi trafficking > vesicle tethering > Golgin-mediated tethering > golgin (GC3/GC4) (4); Vesicle trafficking > post-Golgi trafficking > vesicle tethering > Golgin-mediated tethering > golgin (GC5/TMF) (2); Vesicle trafficking > post-Golgi trafficking > vesicle tethering > Golgin-mediated tethering > golgin (GC6) (2)
